Path2Models BMID000000141993: Butirosin and neomycin biosynthesis
Organism: Rhodococcus opacus (strain B4)
3 reactions and 8 genes.
The model assigns no subsystems; reactions are grouped by the KEGG pathway of their KEGG reaction, so a group may be only a fragment of its pathway. Arrows are two-way because the pipeline did not curate directions.

1. ATP:D-glucose 6-phosphotransferase, EC 2.7.1.1, 2.7.1.2
   H(+) + beta-D-glucose 6-phosphate(2-) + ADP ⇌ ATP + D-glucopyranose  (intracellular)
   Genes: ROP_08440 or ROP_10750 or ROP_41910 or ROP_52350

2. FMNH2:NADP+ oxidoreductase, EC 1.5.1.-, 1.5.1.29, 1.5.1.38, 1.5.1.39
   2 H(+) + flavin mononucleotide + NADPH ⇌ FMNH2 + NADP(+)  (intracellular)
   Genes: ROP_14300 or MetaCyc_GH0Q_543_MONOMER or MetaCyc_GH0Q_4340_MONOMER

3. FMNH2:NAD+ oxidoreductase, EC 1.5.1.-, 1.5.1.29, 1.5.1.39, 1.5.1.41, 1.5.1.42
   2 H(+) + NADH(2-) + flavin mononucleotide ⇌ FMNH2 + NAD(+)  (intracellular)
   Genes: ROP_46610 or ROP_14300

Genes: ROP_08440, ROP_10750, ROP_41910, ROP_52350, ROP_14300, MetaCyc_GH0Q_543_MONOMER, MetaCyc_GH0Q_4340_MONOMER, ROP_46610